L-lysine biosynthesis via DAP pathway in Chitinilyticum piscinae

Class: Amino-acid biosynthesis. Proteins placed by automatic annotation (unreviewed entries).

Sub-pathway: (S)-tetrahydrodipicolinate from L-aspartate
Step 1 of 4: aspartate kinase (EC 2.7.2.4). Genes: INR99_12590 (A0A8J7FIY7)
  L-aspartate + ATP = 4-phospho-L-aspartate + ADP [RHEA:23776]
Step 2 of 4: aspartate-semialdehyde dehydrogenase (EC 1.2.1.11). Genes: asd (INR99_14335, A0A8J7FP83)
  L-aspartate 4-semialdehyde + phosphate + NADP(+) = 4-phospho-L-aspartate + NADPH + H(+) [RHEA:24284]
Step 3 of 4: 4-hydroxy-tetrahydrodipicolinate synthase (EC 4.3.3.7). Genes: dapA (INR99_04865, A0A8J7FYE9)
  L-aspartate 4-semialdehyde + pyruvate = (2S,4S)-4-hydroxy-2,3,4,5-tetrahydrodipicolinate + H2O + H(+) [RHEA:34171]
Step 4 of 4: 4-hydroxy-tetrahydrodipicolinate reductase (EC 1.17.1.8). Genes: dapB (INR99_15105, A0A8J7FK54)
  (S)-2,3,4,5-tetrahydrodipicolinate + NADP(+) + H2O = (2S,4S)-4-hydroxy-2,3,4,5-tetrahydrodipicolinate + NADPH + H(+) [RHEA:35331]
  (S)-2,3,4,5-tetrahydrodipicolinate + NAD(+) + H2O = (2S,4S)-4-hydroxy-2,3,4,5-tetrahydrodipicolinate + NADH + H(+) [RHEA:35323]

Sub-pathway: LL-2,6-diaminopimelate from (S)-tetrahydrodipicolinate (succinylase route)
Step 1 of 3: 2,3,4,5-tetrahydropyridine-2,6-dicarboxylate N-succinyltransferase (EC 2.3.1.117). Genes: dapD (INR99_10105, A0A8J7FN50)
  (S)-2,3,4,5-tetrahydrodipicolinate + succinyl-CoA + H2O = (S)-2-succinylamino-6-oxoheptanedioate + CoA [RHEA:17325]

Sub-pathway: DL-2,6-diaminopimelate from LL-2,6-diaminopimelate
Step 1 of 1: diaminopimelate epimerase (EC 5.1.1.7). Genes: dapF (INR99_05920, A0A8J7FM30)
  (2S,6S)-2,6-diaminopimelate = meso-2,6-diaminopimelate [RHEA:15393]

Sub-pathway: L-lysine from DL-2,6-diaminopimelate
Step 1 of 1: diaminopimelate decarboxylase (EC 4.1.1.20). Genes: lysA (INR99_08140, A0A8J7FK01)
  meso-2,6-diaminopimelate + H(+) = L-lysine + CO2 [RHEA:15101]
